MapMan bin: Cell wall organisation > cellulose > cellulose-hemicellulose network assembly > regulatory protein (CTL)
Species: Saccharum spontaneum
Database: MapMan bin assignment (PLAZA 5.0)
Identifier: 21.1.2.1
Parent bin: Cell wall organisation > cellulose > cellulose-hemicellulose network assembly

Genes assigned to this bin (6):
Sspon.02G0011310-1A, Sspon.02G0011310-2B, Sspon.02G0011310-3C, Sspon.02G0011310-4D, Sspon.06G0019820-1B, Sspon.06G0019820-2C
